trehalose degradation IV

Organism: Escherichia coli Nissle 1917
Source: ECOL316435-WGSCyc 22.0 (computationally predicted pathway/genome database)

Identifier: PWY-2722
Pathway class: Trehalose Degradation
Evidence: computational

Steps:
1. phosphate + trehalose => β-D-glucose 1-phosphate + β-D-glucose (EC 2.4.1.64; ALPHAALPHA-TREHALOSE-PHOSPHORYLASE-RXN)
   enzyme: Maltose phosphorylase, encoded by GNBM-2596
2. D-glucopyranose + ATP => D-glucopyranose 6-phosphate + ADP + H+ (EC 2.7.1.2, 2.7.1.1; RXN66-521)
   no enzyme is linked to this step in the database
3. β-D-glucose 1-phosphate => β-D-glucose 6-phosphate (EC 5.4.2.6; BETA-PHOSPHOGLUCOMUTASE-RXN)
   enzyme: Beta-phosphoglucomutase, encoded by GNBM-2597
   follows step 1

Genes (2): GNBM-2596, GNBM-2597
